One subsystem of EMBL GEMs Sanguibacter marinus DSM 19083, a genome-scale metabolic model of Sanguibacter marinus DSM 19083: 5 reactions and 2 genes.
The model file names no subsystems; reactions are grouped by the subsystem or pathway that their identifiers have in BiGG, VMH, KEGG or MetaCyc, so a group may be only a fragment of its pathway.

1. DCPDPS
   Farnesyl diphosphate + 7 Isopentenyl diphosphate -> 7 Diphosphate + (E,E,E,E,E,E,E,Z,Z) Decaprenyl diphosphate  (cytosol)

2. UDPDPS2
   Isopentenyl diphosphate + (E,E,E,E,E,E,E,Z,Z) Decaprenyl diphosphate -> Diphosphate + Undecaprenyl diphosphate  (cytosol)
   Genes: WP_093376841.1

3. Decaprenyl synthase, EC 2.5.1.91
   Farnesyl diphosphate + 7 Isopentenyl diphosphate -> 7 Diphosphate + All trans Decaprenyl diphosphate  (cytosol)

4. Undecaprenyl-diphosphate synthase
   Isopentenyl diphosphate + All trans Decaprenyl diphosphate -> Diphosphate + Undecaprenyl diphosphate  (cytosol)
   Genes: WP_093376841.1

5. 2C-methyl-D-erythritol 2,4 cyclodiphosphate dehydratase
   2-C-methyl-D-erythritol 2,4-cyclodiphosphate + H+ -> 1-hydroxy-2-methyl-2-(E)-butenyl 4-diphosphate + H2O  (cytosol)
   Genes: WP_093375364.1

Subsystem: Polyprenyl Metabolism